Carbohydrate metabolism > starch metabolism > biosynthesis > starch branching enzyme
Petunia axillaris, MapMan bin assignment (PLAZA 5.0)

Identifier: 3.2.2.5
Parent bin: Carbohydrate metabolism > starch metabolism > biosynthesis

Genes assigned to this bin (3):
- Peaxi162Scf00893g00013
- Peaxi162Scf00068g00019
- Peaxi162Scf00235g00519
